# timp2
Organism: Xenopus tropicalis

Receptors in cell-cell communication lists:
itga3: listed by ConnectomeDB2025; inferred from the human pair; PMID 12887919, 16326706
itgb1: listed by ConnectomeDB2025; inferred from the human pair; PMID 12887919, 16326706
mmp14: listed by ConnectomeDB2025; inferred from the human pair; PMID 18055817
mmp2: listed by ConnectomeDB2025; inferred from the human pair; PMID 12755684, 14631378